Glutathione biosynthesis in Azomonas agilis

Class: Sulfur metabolism. Proteins placed by automatic annotation (unreviewed entries).

Sub-pathway: glutathione from L-cysteine and L-glutamate
Step 1 of 2: glutamate--cysteine ligase (EC 6.3.2.2). Genes: gshA (LX59_01049, A0A562IZ60)
  L-cysteine + L-glutamate + ATP = gamma-L-glutamyl-L-cysteine + ADP + phosphate + H(+) [RHEA:13285]
Step 2 of 2: glutathione synthase (EC 6.3.2.3). Genes: gshB (LX59_01048, A0A562IYP7)
  gamma-L-glutamyl-L-cysteine + glycine + ATP = glutathione + ADP + phosphate + H(+) [RHEA:13557]
